AGORA2 Eubacterium brachy ATCC 33089: Valine, leucine, and isoleucine metabolism
Organism: Eubacterium brachy ATCC 33089
10 reactions and 3 genes.

reaction | equation | compartment | EC | gene rule | PMID
ACOADH2: acyl-CoA dehydrogenase (Isobutiryl-CoA) | 2 isobutyryl-CoA(4-) + O2 => 2 2-Methylprop-2-enoyl-CoA + 2 H2O | cytosol | 1.3.8.1 | g.209880.CDS.253 or g.209880.CDS.799 | -
ILETA: Isoleucine Transaminase | 2-Oxoglutarate + L-isoleucine <=> 3-methyl-2-oxopentanoate + L-glutamate | cytosol | 2.6.1.42 | - | -
OIVD3: 2-oxoisovalerate dehydrogenase (acylating; 3-methyl-2-oxopentanoate) | 3-methyl-2-oxopentanoate + CoA + NAD+ => 2-methylbutanoyl-CoA(4-) + CO2 + NADH | cytosol | 1.2.1.25 | - | -
ACOAD20: (S)-2-methylbutanoyl-CoA:oxygen 2,3-oxidoreductase | 2 2-methylbutanoyl-CoA(4-) + O2 => 2 2-methylcrotonoyl-CoA(4-) + 2 H2O | cytosol | 1.3.8.1 | g.209880.CDS.253 or g.209880.CDS.799 | -
LEUTA: Leucine Transaminase | 2-Oxoglutarate + L-leucine <=> 4-methyl-2-oxopentanoate + L-glutamate | cytosol | 2.6.1.42, 2.6.1.6, 2.6.1.67 | - | -
OIVD1r: 2-oxoisovalerate dehydrogenase (acylating; 4-methyl-2-oxopentaoate) | 4-methyl-2-oxopentanoate + CoA + NAD+ <=> CO2 + Isovaleryl-CoA + NADH | cytosol | 1.2.1.25 | - | -
IPMDr: 3-isopropylmalate dehydrogenase (EC 1.1.1.85) | 3-Carboxy-2-hydroxy-4-methylpentanoate + NAD+ <=> 3-Carboxy-4-methyl-2-oxopentanoate + H+ + NADH | cytosol | 1.1.1.85 | g.209880.CDS.544 or g.209880.CDS.544 | -
OMCDC: 2-Oxo-4-methyl-3-carboxypentanoate decarboxylation | 3-Carboxy-4-methyl-2-oxopentanoate + H+ => 4-methyl-2-oxopentanoate + CO2 | cytosol | 1.1.1.85 | g.209880.CDS.544 | -
LEUO: Leucine oxidation by gut bacteria | 2 H2O + 3 L-leucine => CO2 + 2 Isocaproate + Isovalerate, 3-Methylbutanoate + 3 Ammonium | cytosol | - | - | -
VALO: Valine oxidation by gut bacteria | 4 H2O + 5 L-valine => CO2 + H+ + 6 Isobutyrate, 2-Methylpropanoate + 5 Ammonium | cytosol | - | - | -